MapMan bin: Cell wall organisation > pectin > modification and degradation > pectin acetylesterase
Species: Eucalyptus grandis
Database: MapMan bin assignment (PLAZA 5.0)
Identifier: 21.3.5.4
Parent bin: Cell wall organisation > pectin > modification and degradation

Genes assigned to this bin (10):
Eucgr.B01829 LOC104431584 LOC104432587 LOC104434254 LOC104439399 LOC104442333 LOC104444192 LOC104444196 LOC104448716 LOC104456905
